A KEGG organism pathway
Organism: Dehalococcoides mccartyi BAV1 (Prokaryotes > Bacteria > Chloroflexota > Dehalococcoides)
The steps and any description are KEGG's general ones. This genome's genes are matched to them by orthology.

## Reaction sequence 1 (genes listed for only part of it)
1) Acetyl-CoA => Pyruvate. 2 Reduced ferredoxin + Acetyl-CoA + CO2 + 2 H+ <=> 2 Oxidized ferredoxin + Pyruvate + CoA (R01196, EC 1.2.7.1). Catalysed by pyruvate ferredoxin oxidoreductase alpha subunit: DehaBAV1_0658; pyruvate ferredoxin oxidoreductase beta subunit: DehaBAV1_0659; pyruvate ferredoxin oxidoreductase delta subunit: DehaBAV1_0657; pyruvate ferredoxin oxidoreductase gamma subunit: DehaBAV1_0656.
2) Pyruvate => Oxaloacetate. ATP + Pyruvate + HCO3- <=> ADP + Orthophosphate + Oxaloacetate (R00344, EC 6.4.1.1). Catalysed by pyruvate carboxylase subunit A: DehaBAV1_0249; pyruvate carboxylase subunit B: DehaBAV1_0250.
3) Oxaloacetate => (S)-Malate. (S)-Malate + NAD+ <=> Oxaloacetate + NADH + H+ (R00342, EC 1.1.1.37). Catalysed by malate dehydrogenase: DehaBAV1_0428.
4) (S)-Malate <=> Fumarate. (S)-Malate <=> Fumarate + H2O (R01082, EC 4.2.1.2). Catalysed by fumarate hydratase subunit alpha: DehaBAV1_0430; fumarate hydratase subunit beta: DehaBAV1_0431.
5) Fumarate <=> Succinate. Reaction R10660. No gene is listed for this step.
6) Succinate => Succinyl-CoA. Reaction R00405. No gene is listed for this step.
7) Succinyl-CoA => 2-Oxoglutarate. Reaction R01197. No gene is listed for this step.

## Further reactions
Pyruvate => Phosphoenolpyruvate. ATP + Pyruvate + H2O <=> AMP + Phosphoenolpyruvate + Orthophosphate (R00199, EC 2.7.9.2). Catalysed by pyruvate, water dikinase: DehaBAV1_0529.
CO2 => CO. CO + H2O + 2 Oxidized ferredoxin <=> CO2 + 2 Reduced ferredoxin + 2 H+ (R07157, EC 1.2.7.4). Catalysed by anaerobic carbon-monoxide dehydrogenase iron sulfur subunit: DehaBAV1_0962.
Formate + Tetrahydrofolate => 10-Formyltetrahydrofolate. Tetrahydrofolate + Formate + ATP <=> ADP + Orthophosphate + 10-Formyltetrahydrofolate (R00943, EC 6.3.4.3). Catalysed by formate--tetrahydrofolate ligase: DehaBAV1_0640.
10-Formyltetrahydrofolate => 5,10-Methenyltetrahydrofolate. 5,10-Methenyltetrahydrofolate + H2O <=> 10-Formyltetrahydrofolate + H+ (R01655, EC 3.5.4.9). Catalysed by methylenetetrahydrofolate dehydrogenase (NADP+) / methenyltetrahydrofolate cyclohydrolase: DehaBAV1_0637.
5,10-Methenyltetrahydrofolate => 5,10-Methylenetetrahydrofolate. 5,10-Methylenetetrahydrofolate + NADP+ <=> 5,10-Methenyltetrahydrofolate + NADPH (R01220, EC 1.5.1.5). Catalysed by methylenetetrahydrofolate dehydrogenase (NADP+) / methenyltetrahydrofolate cyclohydrolase: DehaBAV1_0637.
CO + 5-Methyltetrahydrofolate => Acetyl-CoA + Tetrahydrofolate. Tetrahydrofolate + Acetyl-CoA <=> 5-Methyltetrahydrofolate + CoA + CO (R10243, EC 2.3.1.169). Catalysed by acetyl-CoA decarbonylase/synthase, CODH/ACS complex subunit delta: DehaBAV1_0636; acetyl-CoA decarbonylase/synthase, CODH/ACS complex subunit gamma: DehaBAV1_0634; acetyl-CoA synthase: DehaBAV1_0635.
Acetate => Acetyl-CoA. ATP + Acetate + CoA <=> AMP + Diphosphate + Acetyl-CoA (R00235, EC 6.2.1.1). Catalysed by acetyl-CoA synthetase: DehaBAV1_1019.

This pathway is Carbon fixation pathways in prokaryotes - Dehalococcoides mccartyi BAV1.
KEGG pathway deb00720
Class: Metabolism > Energy metabolism
